Lipoprotein biosynthesis (diacylglyceryl transfer) in Pseudolactococcus insecticola

Class: Protein modification. Proteins placed by automatic annotation (unreviewed entries).

Member: phosphatidylglycerol--prolipoprotein diacylglyceryl transferase (EC 2.5.1.145). Genes: lgt (Hs20B_16130, A0A6A0B8Z6)
  L-cysteinyl-[prolipoprotein] + a 1,2-diacyl-sn-glycero-3-phospho-(1'-sn-glycerol) = an S-1,2-diacyl-sn-glyceryl-L-cysteinyl-[prolipoprotein] + sn-glycerol 1-phosphate + H(+) [RHEA:56712]
